# RNA processing > RNA splicing > U2-type-intron-specific major spliceosome > U4/U6 small nuclear ribonucleoprotein particle (snRNP) > PRPF31 snRNP component

Organism: Ostreococcus lucimarinus
Source: MapMan bin assignment (Mercator4 X4, Ensembl Plants 39)

Genes assigned to this bin (1):
- OSTLU_94220 (hypothetical protein)

Identifier: 16.4.1.3.3
Parent bin: RNA processing > RNA splicing > U2-type-intron-specific major spliceosome > U4/U6 small nuclear ribonucleoprotein particle (snRNP)
